Viral life cycle - HIV-1 - Phocoena sinus (vaquita)
KEGG pathway psiu03250
Organism: Phocoena sinus (vaquita) (Eukaryotes > Animals > Mammals > Artiodactyla)
Genes are placed on KEGG's reference pathway by orthology. The organism may not use every step.
Class: Genetic Information Processing > Information processing in viruses

Interactions and regulation (reference wiring, genes placed by orthology)
* HGS binds TSG101.
* PPIA group (PPIA, 116743203 [PPIA], 116747540 [PPIA], 116754359 [PPIA], 116757619 [PPIA], 116759452 [PPIA], 116759604 [PPIA]) binds TNPO3.
* TNPO3 binds CPSF7/CPSF6.
* CPSF7/CPSF6 binds TNPO3.
* TNPO3 binds PPIA group.
* RAN/116763561 [RAN]/116764575 [RAN] binds XPO1.
* AFF4 binds CDK9, CCNT2/CCNT1, ELL3/ELL/ELL2 and MLLT1/MLLT3.
* CDK9 phosphorylates NELFA group (NELFA, NELFB, NELFCD, 116761241 [TH1L]) and SUPT4H1/SUPT5H.

Genes
* FURIN (116747533): furin [K01349; EC 3.4.21.75]
* CDK9 (116755296): cyclin-dependent kinase 9 [K02211; EC 2.7.11.22, 2.7.11.23]
* 116743203: peptidyl-prolyl cis-trans isomerase A-like [K03767; EC 5.2.1.8]
* 116747540: peptidyl-prolyl cis-trans isomerase A-like [K03767; EC 5.2.1.8]
* 116754359: peptidyl-prolyl cis-trans isomerase A-like [K03767; EC 5.2.1.8]
* 116757619: peptidyl-prolyl cis-trans isomerase A-like [K03767; EC 5.2.1.8]
* 116759452: peptidyl-prolyl cis-trans isomerase A-like [K03767; EC 5.2.1.8]
* PPIA (116759477): peptidyl-prolyl cis-trans isomerase A isoform X1 [K03767; EC 5.2.1.8]
* 116759604: peptidyl-prolyl cis-trans isomerase A-like [K03767; EC 5.2.1.8]
* 116762258: C-C chemokine receptor type 5 [K04180]
* CXCR4 (116757109): C-X-C chemokine receptor type 4 [K04189]
* CREBBP (116739511): CREB-binding protein [K04498; EC 2.3.1.48]
* EP300 (116760164): histone acetyltransferase p300 [K04498; EC 2.3.1.48]
* KAT2A (116744978): histone acetyltransferase KAT2A isoform X1 [K06062; EC 2.3.1.48]
* KAT2B (116752961): histone acetyltransferase KAT2B isoform X1 [K06062; EC 2.3.1.48]
* CD4 (116761015): T-cell surface glycoprotein CD4 [K06454]
* BST2 (116750389): bone marrow stromal antigen 2 [K06731]
* RAN (116739112): GTP-binding nuclear protein Ran [K07936]
* 116763561: GTP-binding nuclear protein Ran-like [K07936]
* 116764575: GTP-binding nuclear protein Ran-like [K07936]
* PIN1 (116752263): peptidyl-prolyl cis-trans isomerase NIMA-interacting 1 [K09578; EC 5.2.1.8]
* MAP1A (116747349): microtubule-associated protein 1A isoform X1 [K10429]
* MAP1B (116750469): microtubule-associated protein 1B isoform X1 [K10429]
* MAP1S (116751789): microtubule-associated protein 1S [K10429]
* SMARCB1 (116738740): SWI/SNF-related matrix-associated actin-dependent regulator of chromatin subfamily B member 1 isoform X1 [K11648]
* 116763964: E3 SUMO-protein ligase RanBP2 [K12172; EC 2.3.2.-]
* HGS (116745433): hepatocyte growth factor-regulated tyrosine kinase substrate [K12182]
* TSG101 (116758625): tumor susceptibility gene 101 protein isoform X1 [K12183]
* 116740182: charged multivesicular body protein 4b-like [K12194]
* CHMP4B (116740230): charged multivesicular body protein 4b [K12194]
* CHMP4A (116748515): charged multivesicular body protein 4a [K12194]
* 116749351: LOW QUALITY PROTEIN: charged multivesicular body protein 4b-like [K12194]
* CHMP6 (116745994): charged multivesicular body protein 6 isoform X1 [K12195]
* VPS4B (116738928): vacuolar protein sorting-associated protein 4B [K12196]
* VPS4A (116743580): vacuolar protein sorting-associated protein 4A isoform X1 [K12196]
* PDCD6IP (116761610): programmed cell death 6-interacting protein isoform X1 [K12200]
* XPO1 (116764301): exportin-1 isoform X1 [K14290]
* NUP153 (116762885): nuclear pore complex protein Nup153 [K14296]
* CPSF7 (116757483): cleavage and polyadenylation specificity factor subunit 6/7 [K14398]
* CPSF6 (116760203): cleavage and polyadenylation specificity factor subunit 6/7 [K14398]
* 116752723: LOW QUALITY PROTEIN: interferon-induced GTP-binding protein Mx1-like [K14754]
* SUPT4H1 (116746244): transcription elongation factor SPT4 [K15171]
* SUPT5H (116744491): transcription elongation factor SPT5 [K15172]
* NELFA (116754607): negative elongation factor A [K15179]
* NELFB (116755590): negative elongation factor B [K15180]
* NELFCD (116740040): negative elongation factor C/D [K15181]
* 116761241: negative elongation factor C/D [K15181]
* ELL3 (116749440): RNA polymerase II elongation factor ELL3 isoform X1 [K15183]
* ELL (116750491): LOW QUALITY PROTEIN: RNA polymerase II elongation factor ELL [K15183]
* ELL2 (116750775): RNA polymerase II elongation factor ELL2 isoform X1 [K15183]
* AFF4 (116752314): AF4/FMR2 family member 4 [K15185]
* MLLT1 (116751249): protein ENL isoform X1 [K15187]
* MLLT3 (116756035): protein AF-9 isoform X1 [K15187]
* CCNT2 (116756499): cyclin T [K15188]
* CCNT1 (116760640): cyclin T [K15188]
* TNPO3 (116759099): transportin-3 [K15436]
* BICD2 (116755448): protein bicaudal D [K18739]
* BICD1 (116761050): protein bicaudal D [K18739]
* 116760453: DNA dC->dU-editing enzyme APOBEC-3B-like isoform X1 [K18750; EC 3.5.4.-]
* 116760454: DNA dC->dU-editing enzyme APOBEC-3G-like isoform X1 [K18750; EC 3.5.4.-]
* SAMHD1 (116740810): deoxynucleoside triphosphate triphosphohydrolase SAMHD1 isoform X1 [K22544; EC 3.1.5.-]
* 116742718: LOW QUALITY PROTEIN: PC4 and SFRS1-interacting protein-like [K25057]
* PSIP1 (116755257): PC4 and SFRS1-interacting protein isoform X1 [K25057]
* SERINC5 (116750770): serine incorporator 5 [K25655]
* SERINC3 (116739750): serine incorporator 3 [K25661]
* FEZ1 (116758777): fasciculation and elongation protein zeta-1 [K25663]
* MDFIC (116759503): MyoD family inhibitor domain-containing protein [K27688]
